Organism: Rattus norvegicus (translated from human by orthology)

Regulation collected from pathway and interaction resources:
- A0A0G2JSI8 regulates transcription of [this gene product] [HTRIdb; PMID 20610535]
- Binding partners, no direction known: Apc [SPIKE; PMID 20936779]; Smad9 [HPRD, SPIKE; PMID 15231748]

Target: Exph5
Identifier: F1LXT0